# Amino acid metabolism > biosynthesis > glutamate family > glutamate-derived amino acids > proline > alternative pathway

Organism: Magnolia biondii
Source: MapMan bin assignment (PLAZA 5.0)

Amino acid metabolism > biosynthesis > glutamate family > glutamate-derived amino acids > proline > alternative pathway > ornithine aminotransferase (1):
- MBI02_g03072_MAGBIO

Identifier: 4.1.1.1.4.2
Parent bin: Amino acid metabolism > biosynthesis > glutamate family > glutamate-derived amino acids > proline
Child terms with annotated genes: Amino acid metabolism > biosynthesis > glutamate family > glutamate-derived amino acids > proline > alternative pathway > ornithine aminotransferase (1)
